Organism: Paxillus involutus ATCC 200175. Proteins placed by automatic annotation (unreviewed entries).

Sub-pathway: D-ribose 5-phosphate from D-ribulose 5-phosphate (non-oxidative stage)
Step 1 of 1: ribose-5-phosphate isomerase (EC 5.3.1.6). Genes: PAXINDRAFT_117916 (A0A0C9TB05)
  aldehydo-D-ribose 5-phosphate = D-ribulose 5-phosphate [RHEA:14657]

Pathway: pentose phosphate pathway (carbohydrate degradation) in Paxillus involutus ATCC 200175.
